Organism: Bradyrhizobium jicamae. Proteins placed by automatic annotation (unreviewed entries).

Sub-pathway: 5-phospho-alpha-D-ribose 1-diphosphate from D-ribose 5-phosphate (route I)
Step 1 of 1: ribose-phosphate diphosphokinase (EC 2.7.6.1). Genes: prs (CQ12_20285, A0A0R3LS94)
  D-ribose 5-phosphate + ATP = 5-phospho-alpha-D-ribose 1-diphosphate + AMP + H(+) [RHEA:15609]

Sub-pathway: 5-phospho-alpha-D-ribose 1-diphosphate from D-ribose 5-phosphate (route II)
Step 3 of 3: ribose 1,5-bisphosphate phosphokinase (EC 2.7.4.23). Genes: phnN (CQ12_02435, A0A0R3LDR2)
  alpha-D-ribose 1,5-bisphosphate + ATP = 5-phospho-alpha-D-ribose 1-diphosphate + ADP [RHEA:20109]

Pathway: 5-phospho-alpha-D-ribose 1-diphosphate biosynthesis (metabolic intermediate biosynthesis) in Bradyrhizobium jicamae.
